Organism: Jiangella anatolica. Proteins placed by automatic annotation (unreviewed entries).

Sub-pathway: CoA from (R)-pantothenate
Step 1 of 5: pantothenate kinase (EC 2.7.1.33). Genes: coaA (C1I92_12510, A0A2W2B806), coaX (C1I92_05715, A0A2W2BCG8)
  (R)-pantothenate + ATP = (R)-4'-phosphopantothenate + ADP + H(+) [RHEA:16373]
Step 3 of 5: phosphopantothenoylcysteine decarboxylase (EC 4.1.1.36); phosphopantothenate--cysteine ligase (CTP) (EC 6.3.2.5). Genes: coaBC (C1I92_24825, A0A2W2BX76)
  N-[(R)-4-phosphopantothenoyl]-L-cysteine + H(+) = (R)-4'-phosphopantetheine + CO2 [RHEA:16793]
  (R)-4'-phosphopantothenate + L-cysteine + CTP = N-[(R)-4-phosphopantothenoyl]-L-cysteine + CMP + diphosphate + H(+) [RHEA:19397]
Step 4 of 5: pantetheine-phosphate adenylyltransferase (EC 2.7.7.3). Genes: coaD (C1I92_13435, A0A2W2B725)
  (R)-4'-phosphopantetheine + ATP + H(+) = 3'-dephospho-CoA + diphosphate [RHEA:19801]
Step 5 of 5: dephospho-CoA kinase (EC 2.7.1.24). Genes: coaE (C1I92_20855, A0A2W2B645)
  3'-dephospho-CoA + ATP = ADP + CoA + H(+) [RHEA:18245]

Pathway: coenzyme A biosynthesis (cofactor biosynthesis) in Jiangella anatolica.
